Organism: Chlamydomonas reinhardtii
Source: MapMan bin assignment (PLAZA 5.0)

Genes assigned to this bin (2):
- CHLRE_09g387838v5 (uncharacterized protein)
- CHLRE_10g421750v5 (uncharacterized protein)

MapMan bin: Lipid metabolism > lipid trafficking > fatty acid export protein (FAX)
Identifier: 5.8.3
Parent bin: Lipid metabolism > lipid trafficking
